Peptidoglycan biosynthesis - Rhizobium acidisoli
KEGG pathway rad00550
Organism: Rhizobium acidisoli (Prokaryotes > Bacteria > Alphaproteobacteria > Rhizobium)
Projected from a reference pathway through KEGG orthologs, so not all of it need apply to this organism.
Class: Metabolism > Glycan biosynthesis and metabolism

Reactions
  UDP-N-acetyl-alpha-D-glucosamine => UDP-N-acetyl-3-(1-carboxyvinyl)-D-glucosamine. Phosphoenolpyruvate + UDP-N-acetyl-alpha-D-glucosamine <=> UDP-N-acetyl-3-(1-carboxyvinyl)-D-glucosamine + Orthophosphate (R00660, EC 2.5.1.7). Catalysed by UDP-N-acetylglucosamine 1-carboxyvinyltransferase: murA (CO657_01240).
  UDP-N-acetyl-3-(1-carboxyvinyl)-D-glucosamine => UDP-N-acetylmuramate. UDP-N-acetylmuramate + NAD+ <=> UDP-N-acetyl-3-(1-carboxyvinyl)-D-glucosamine + NADH + H+ (R03191, EC 1.3.1.98). Catalysed by UDP-N-acetylmuramate dehydrogenase: CO657_13140.
  UDP-N-acetylmuramate => UDP-N-acetylmuramoyl-L-alanine. ATP + UDP-N-acetylmuramate + L-Alanine <=> ADP + Orthophosphate + UDP-N-acetylmuramoyl-L-alanine (R03193, EC 6.3.2.8). Catalysed by UDP-N-acetylmuramate--alanine ligase: CO657_13145.
  UDP-N-acetylmuramoyl-L-alanine => UDP-N-acetylmuramoyl-L-alanyl-D-glutamate. ATP + UDP-N-acetylmuramoyl-L-alanine + D-Glutamate <=> ADP + Orthophosphate + UDP-N-acetylmuramoyl-L-alanyl-D-glutamate (R02783, EC 6.3.2.9). Catalysed by UDP-N-acetylmuramoylalanine--D-glutamate ligase: CO657_13160.
  UDP-N-acetylmuramoyl-L-alanyl-gamma-D-glutamyl-L-lysine + D-Alanyl-D-alanine => UDPMurNAc(oyl-L-Ala-D-gamma-Glu-L-Lys-D-Ala-D-Ala). ATP + UDP-N-acetylmuramoyl-L-alanyl-gamma-D-glutamyl-L-lysine + D-Alanyl-D-alanine <=> ADP + Orthophosphate + UDPMurNAc(oyl-L-Ala-D-gamma-Glu-L-Lys-D-Ala-D-Ala) (R04573, EC 6.3.2.10). Catalysed by UDP-N-acetylmuramoyl-tripeptide--D-alanyl-D-alanine ligase: CO657_13170.
  UDPMurNAc(oyl-L-Ala-D-gamma-Glu-L-Lys-D-Ala-D-Ala) + di-trans,poly-cis-Undecaprenyl phosphate => MurAc(oyl-L-Ala-D-gamma-Glu-L-Lys-D-Ala-D-Ala)-diphospho-undecaprenol. UDPMurNAc(oyl-L-Ala-D-gamma-Glu-L-Lys-D-Ala-D-Ala) + di-trans,poly-cis-Undecaprenyl phosphate <=> UMP + MurAc(oyl-L-Ala-D-gamma-Glu-L-Lys-D-Ala-D-Ala)-diphospho-undecaprenol (R05629, EC 2.7.8.13). Catalysed by phospho-N-acetylmuramoyl-pentapeptide-transferase: CO657_13165.
  MurAc(oyl-L-Ala-D-gamma-Glu-L-Lys-D-Ala-D-Ala)-diphospho-undecaprenol => Undecaprenyl-diphospho-N-acetylmuramoyl-(N-acetylglucosamine)-L-alanyl-gamma-D-glutamyl-L-lysyl-D-alanyl-D-alanine. MurAc(oyl-L-Ala-D-gamma-Glu-L-Lys-D-Ala-D-Ala)-diphospho-undecaprenol + UDP-N-acetyl-alpha-D-glucosamine <=> Undecaprenyl-diphospho-N-acetylmuramoyl-(N-acetylglucosamine)-L-alanyl-gamma-D-glutamyl-L-lysyl-D-alanyl-D-alanine + UDP (R05662, EC 2.4.1.227). Catalysed by UDP-N-acetylglucosamine--N-acetylmuramyl-(pentapeptide) pyrophosphoryl-undecaprenol N-acetylglucosamine transferase: murG (CO657_13150).
  UDP-N-acetylmuramoyl-L-alanyl-D-glutamate => UDP-N-acetylmuramoyl-L-alanyl-gamma-D-glutamyl-meso-2,6-diaminopimelate. ATP + UDP-N-acetylmuramoyl-L-alanyl-D-glutamate + meso-2,6-Diaminoheptanedioate <=> ADP + Orthophosphate + UDP-N-acetylmuramoyl-L-alanyl-gamma-D-glutamyl-meso-2,6-diaminopimelate (R02788, EC 6.3.2.13). Catalysed by UDP-N-acetylmuramoyl-L-alanyl-D-glutamate--2,6-diaminopimelate ligase: CO657_13175.
  UDP-N-acetylmuramoyl-L-alanyl-gamma-D-glutamyl-meso-2,6-diaminopimelate + D-Alanyl-D-alanine => UDP-N-acetylmuramoyl-L-alanyl-D-glutamyl-6-carboxy-L-lysyl-D-alanyl-D-alanine. ATP + UDP-N-acetylmuramoyl-L-alanyl-gamma-D-glutamyl-meso-2,6-diaminopimelate + D-Alanyl-D-alanine <=> ADP + Orthophosphate + UDP-N-acetylmuramoyl-L-alanyl-D-glutamyl-6-carboxy-L-lysyl-D-alanyl-D-alanine (R04617, EC 6.3.2.10). Catalysed by UDP-N-acetylmuramoyl-tripeptide--D-alanyl-D-alanine ligase: CO657_13170.
  UDP-N-acetylmuramoyl-L-alanyl-D-glutamyl-6-carboxy-L-lysyl-D-alanyl-D-alanine + di-trans,poly-cis-Undecaprenyl phosphate => Undecaprenyl-diphospho-N-acetylmuramoyl-L-alanyl-D-glutamyl-meso-2,6-diaminopimeloyl-D-alanyl-D-alanine. UDP-N-acetylmuramoyl-L-alanyl-D-glutamyl-6-carboxy-L-lysyl-D-alanyl-D-alanine + di-trans,poly-cis-Undecaprenyl phosphate <=> UMP + Undecaprenyl-diphospho-N-acetylmuramoyl-L-alanyl-D-glutamyl-meso-2,6-diaminopimeloyl-D-alanyl-D-alanine (R05630, EC 2.7.8.13). Catalysed by phospho-N-acetylmuramoyl-pentapeptide-transferase: CO657_13165.
  Undecaprenyl-diphospho-N-acetylmuramoyl-L-alanyl-D-glutamyl-meso-2,6-diaminopimeloyl-D-alanyl-D-alanine => Undecaprenyl-diphospho-N-acetylmuramoyl-(N-acetylglucosamine)-L-alanyl-D-glutamyl-meso-2,6-diaminopimeloyl-D-alanyl-D-alanine. Undecaprenyl-diphospho-N-acetylmuramoyl-L-alanyl-D-glutamyl-meso-2,6-diaminopimeloyl-D-alanyl-D-alanine + UDP-N-acetyl-alpha-D-glucosamine <=> Undecaprenyl-diphospho-N-acetylmuramoyl-(N-acetylglucosamine)-L-alanyl-D-glutamyl-meso-2,6-diaminopimeloyl-D-alanyl-D-alanine + UDP (R05032, EC 2.4.1.227). Catalysed by UDP-N-acetylglucosamine--N-acetylmuramyl-(pentapeptide) pyrophosphoryl-undecaprenol N-acetylglucosamine transferase: murG.
  UDP-N-acetyl-3-(1-carboxyvinyl)-D-glucosamine => UDP-N-acetylmuramate. UDP-N-acetylmuramate + NADP+ <=> UDP-N-acetyl-3-(1-carboxyvinyl)-D-glucosamine + NADPH + H+ (R03192, EC 1.3.1.98). Catalysed by UDP-N-acetylmuramate dehydrogenase: CO657_13140.
  D-Alanine <=> D-Alanyl-D-alanine. ATP + 2 D-Alanine <=> ADP + Orthophosphate + D-Alanyl-D-alanine (R01150, EC 6.3.2.4). Catalysed by D-alanine-D-alanine ligase: CO657_10700, CO657_13125.
  trans,trans-Farnesyl diphosphate => di-trans,poly-cis-Undecaprenyl diphosphate. trans,trans-Farnesyl diphosphate + 8 Isopentenyl diphosphate <=> di-trans,poly-cis-Undecaprenyl diphosphate + 8 Diphosphate (R06447, EC 2.5.1.31). Catalysed by undecaprenyl diphosphate synthase: CO657_08090.
  di-trans,poly-cis-Undecaprenyl diphosphate => di-trans,poly-cis-Undecaprenyl phosphate. di-trans,poly-cis-Undecaprenyl diphosphate + H2O <=> di-trans,poly-cis-Undecaprenyl phosphate + Orthophosphate (R05627, EC 3.6.1.27). Catalysed by undecaprenyl-diphosphatase: CO657_22030; undecaprenyl-diphosphatase: CO657_31500, CO657_23435.

Other genes on the map
  CO657_19580: monofunctional biosynthetic peptidoglycan transglycosylase [K03814; EC 2.4.99.28]
  CO657_04115: PBP1A family penicillin-binding protein [K05366; EC 2.4.99.28, 3.4.16.4]
  CO657_04785: PBP1A family penicillin-binding protein [K05366; EC 2.4.99.28, 3.4.16.4]
  CO657_06560: penicillin-binding protein 1A [K05366; EC 2.4.99.28, 3.4.16.4]
  CO657_21125: penicillin-binding protein [K05366; EC 2.4.99.28, 3.4.16.4]
  CO657_28450: glycosyl transferase [K05367; EC 2.4.99.28]
  pbpC (CO657_31965): penicillin-binding protein 1C [K05367; EC 2.4.99.28]
  CO657_13180: penicillin-binding protein 2 [K03587; EC 3.4.16.4]
  CO657_03150: D-alanyl-D-alanine carboxypeptidase [K07258; EC 3.4.16.4]
  CO657_09045: D-alanyl-D-alanine carboxypeptidase [K07258; EC 3.4.16.4]
  CO657_09940: D-alanyl-D-alanine carboxypeptidase [K07258; EC 3.4.16.4]
